MapMan bin: Multi-process regulation > calcium-dependent signalling > CBL-CIPK calcium sensor and kinase complex > calcium sensor (CBL)
Species: Avicennia marina
Database: MapMan bin assignment (PLAZA 5.0)
Identifier: 27.7.6.1
Parent bin: Multi-process regulation > calcium-dependent signalling > CBL-CIPK calcium sensor and kinase complex

Genes assigned to this bin (15):
MSTRG.11660, MSTRG.11915, MSTRG.13032, MSTRG.14504, MSTRG.14585, MSTRG.16066, MSTRG.1679, MSTRG.17343, MSTRG.1955, MSTRG.20904, MSTRG.25689, MSTRG.27028, MSTRG.7115, MSTRG.8522, MSTRG.8655
